RIG-I-like receptor signaling pathway - Leptosomus discolor (cuckoo roller)
KEGG pathway ldi04622
Organism: Leptosomus discolor (cuckoo roller) (Eukaryotes > Animals > Birds > other Telluraves)
Genes are placed on KEGG's reference pathway by orthology. The organism may not use every step.
Class: Organismal Systems > Immune system

Specific families of pattern recognition receptors are responsible for detecting viral pathogens and generating innate immune responses. Non-self RNA appearing in a cell as a result of intracellular viral replication is recognized by a family of cytosolic RNA helicases termed RIG-I-like receptors (RLRs). The RLR proteins include RIG-I, MDA5, and LGP2 and are expressed in both immune and nonimmune cells. Upon recognition of viral nucleic acids, RLRs recruit specific intracellular adaptor proteins to initiate signaling pathways that lead to the synthesis of type I interferon and other inflammatory cytokines, which are important for eliminating viruses.

Interactions and regulation (reference wiring, genes placed by orthology):
- ATG5 binds MAVS.
- MAVS binds TRAF3, TRADD and TRAF6.
- TRADD binds TRAF3, TANK and the complex of FADD + RIPK1.
- TRAF3 binds TANK.
- TRAF6 activates MAP3K1.
- MAP3K1 indirectly activates NFKB1, MAPK9/MAPK8 and MAPK11 group (MAPK11, MAPK13, MAPK14, MAPK12).
- NFKB1 induces expression of 104352179 [IFNA]/104353719 [IFNA], 104350945 [IFNB], 104352134 [IL8]/104353561 [IL8]/104341771 [IL8] and IL12A/IL12B.
- STING1 binds MAVS.
- SIKE1 inhibits IKBKE.
- DDX3X binds TBK1.
- ADAR inhibits RNA.
- DHX58 activates IFIH1.
- IFIH1 activates MAVS.
- ZNFX1 activates MAVS.
- NLRX1 inhibits MAVS.
- FADD activates the complex of CASP8/104346345 [CASP8] + CASP10.
- The complex of CASP8/104346345 [CASP8] + CASP10 indirectly activates the complex of CHUK + IKBKB.
- MAP3K7 indirectly activates NFKB1 and MAPK11 group.
- IKBKB phosphorylates NFKBIA.
- NFKBIA dissociates from NFKB1.

Genes:
- IFIH1 (104343943): interferon-induced helicase C domain-containing protein 1 [K12647; EC 5.6.2.6]
- ZNFX1 (104343884): NFX1-type zinc finger-containing protein 1 [K27391]
- MAVS (104345418): mitochondrial antiviral-signaling protein [K12648]
- DHX58 (104343500): probable ATP-dependent RNA helicase DHX58 [K12649; EC 5.6.2.6]
- TRAF3 (104340309): TNF receptor-associated factor 3-like [K03174]
- TANK (104352144): TRAF family member-associated NF-kappa-B activator [K12650]
- AZI2 (104350837): 5-azacytidine-induced protein 2 [K12651]
- TBK1 (104340499): serine/threonine-protein kinase TBK1 [K05410; EC 2.7.11.10]
- IKBKE (104350608): inhibitor of nuclear factor kappa-B kinase subunit epsilon [K07211; EC 2.7.11.10]
- 104352179: interferon beta-like [K05414]
- 104353719: interferon kappa-like [K05414]
- 104350945: interferon type B-like [K05415]
- TRADD (104349996): tumor necrosis factor receptor type 1-associated DEATH domain protein [K03171]
- FADD (104341000): FAS-associated death domain protein [K02373]
- RIPK1 (104347921): receptor-interacting serine/threonine-protein kinase 1 [K02861; EC 2.7.11.1]
- 104346345: caspase-8-like [K04398; EC 3.4.22.61]
- CASP8 (104342577): caspase-8 [K04398; EC 3.4.22.61]
- CASP10 (104346355): caspase-10 [K04400; EC 3.4.22.63]
- CHUK (104352921): inhibitor of nuclear factor kappa-B kinase subunit alpha [K04467; EC 2.7.11.10]
- IKBKB (104340350): inhibitor of nuclear factor kappa-B kinase subunit beta [K07209; EC 2.7.11.10]
- NFKBIA (104348772): NF-kappa-B inhibitor alpha [K04734]
- NFKB1 (104346188): nuclear factor NF-kappa-B p105 subunit [K02580]
- MAP3K7 (104341150): mitogen-activated protein kinase kinase kinase 7 isoform X1 [K04427; EC 2.7.11.25]
- TRAF6 (104350177): TNF receptor-associated factor 6 [K03175; EC 2.3.2.27]
- MAP3K1 (104344750): LOW QUALITY PROTEIN: mitogen-activated protein kinase kinase kinase 1 [K04416; EC 2.7.11.25]
- MAPK9 (104351895): mitogen-activated protein kinase 9 isoform X1 [K04440; EC 2.7.11.24]
- MAPK8 (104354569): mitogen-activated protein kinase 8 [K04440; EC 2.7.11.24]
- MAPK11 (104350868): mitogen-activated protein kinase 11-like [K04441; EC 2.7.11.24]
- MAPK13 (104343723): mitogen-activated protein kinase 13 [K04441; EC 2.7.11.24]
- MAPK14 (104343731): mitogen-activated protein kinase 14 [K04441; EC 2.7.11.24]
- MAPK12 (104345286): mitogen-activated protein kinase 12 [K04441; EC 2.7.11.24]
- 104352134: interleukin-8-like [K10030]
- 104353561: interleukin-8-like [K10030]
- 104341771: interleukin-8 [K10030]
- IL12A (104341792): interleukin-12 subunit alpha [K05406]
- IL12B (104340042): interleukin-12 subunit beta [K05425]
- ADAR (104354195): double-stranded RNA-specific adenosine deaminase [K12968; EC 3.5.4.37]
- TRIM25 (104353896): E3 ubiquitin/ISG15 ligase TRIM25 [K10652; EC 2.3.2.27]
- CYLD (104354320): LOW QUALITY PROTEIN: ubiquitin carboxyl-terminal hydrolase CYLD-like [K08601; EC 3.4.19.12]
- 104345457: ubiquitin carboxyl-terminal hydrolase CYLD-like [K08601; EC 3.4.19.12]
- ATG5 (104348770): autophagy protein 5 [K08339]
- NLRX1 (104353162): NLR family member X1 [K12653]
- STING1 (104346674): stimulator of interferon genes protein [K12654]
- SIKE1 (104355029): suppressor of IKBKE 1-like [K12656]
- DDX3X (104349725): ATP-dependent RNA helicase DDX3X [K11594; EC 5.6.2.7]
